Organism: Struthio camelus australis. Proteins placed by automatic annotation (unreviewed entries).

Sub-pathway: dimethylallyl diphosphate from isopentenyl diphosphate
Step 1 of 1: isopentenyl-diphosphate Delta-isomerase (EC 5.3.3.2). Genes: N308_06785 (A0A093HTE9)
  isopentenyl diphosphate = dimethylallyl diphosphate [RHEA:23284]

Pathway: dimethylallyl diphosphate biosynthesis (isoprenoid biosynthesis) in Struthio camelus australis.
